# Cell cycle organisation > cell cycle control > regulation > regulatory kinase (WEE1)

Organism: Lotus japonicus
Source: MapMan bin assignment (PLAZA 5.0)

Genes assigned to this bin (1):
- Lj1g0006956

Identifier: 13.1.2.4
Parent bin: Cell cycle organisation > cell cycle control > regulation
